Ascorbate and aldarate metabolism in Escherichia coli ERR2221227
Subsystem of AGORA2 Escherichia coli ERR2221227, a genome-scale metabolic model of Escherichia coli ERR2221227, version 2.01. It holds 6 reactions and 4 genes.

reaction | equation | compartment | EC | gene rule | PMID
ASCBPL: L-ascorbate 6-phosphate lactonase | L-ascorbate-6-phosphate + H2O -> 3-keto-L-gulonate-6-phosphate + H+ | cytosol | 3.1.1.- | ERR2221227.contigs.RAST.CDS.2064 | -
GALCTD: galactarate dehydratase | D-Galactarate -> 5-Dehydro-4-deoxy-D-glucarate + H2O | cytosol | 4.2.1.42 | ERR2221227.contigs.RAST.CDS.3382 | -
GLCRAL: 5-dehydro-4-deoxyglucarate aldolase | 5-Dehydro-4-deoxy-D-glucarate -> 2-Hydroxy-3-oxopropanoate + Pyruvate | cytosol | 4.1.2.20 | ERR2221227.contigs.RAST.CDS.3385 | -
2DH3DGLCA: 2-dehydro-3-deoxyglucarate aldolase (EC 4.1.2.20) | 2-Hydroxy-3-oxopropanoate + Pyruvate <-> 2-Dehydro-3-deoxy-D-glucarate | cytosol | 4.1.2.20 | ERR2221227.contigs.RAST.CDS.3385 | -
GLCRD: glucarate dehydratase | D-glucarate(2-) -> 5-Dehydro-4-deoxy-D-glucarate + H2O | cytosol | 4.2.1.40 | ERR2221227.contigs.RAST.CDS.718 | -
GLCRHL: D-glucarate hydro-lyase | D-glucarate(2-) -> 2-Dehydro-3-deoxy-D-glucarate + H2O | cytosol | 4.2.1.40 | ERR2221227.contigs.RAST.CDS.718 | -

Genes: ERR2221227.contigs.RAST.CDS.3385, ERR2221227.contigs.RAST.CDS.2064, ERR2221227.contigs.RAST.CDS.3382, ERR2221227.contigs.RAST.CDS.718